# Protein homeostasis > ubiquitin-proteasome system > ubiquitin-fold protein conjugation > RUB/NEDD8 conjugation (neddylation) > RUB activating E1 heterodimer

Organism: Trifolium pratense
Source: MapMan bin assignment (PLAZA 5.0)

Protein homeostasis > ubiquitin-proteasome system > ubiquitin-fold protein conjugation > RUB/NEDD8 conjugation (neddylation) > RUB activating E1 heterodimer > large component ECR1 (1):
TPR.G37111

Protein homeostasis > ubiquitin-proteasome system > ubiquitin-fold protein conjugation > RUB/NEDD8 conjugation (neddylation) > RUB activating E1 heterodimer > small component AXR1/AXL (1):
TPR.G4641

Identifier: 19.2.2.3.2
Parent bin: Protein homeostasis > ubiquitin-proteasome system > ubiquitin-fold protein conjugation > RUB/NEDD8 conjugation (neddylation)
Child terms with annotated genes: Protein homeostasis > ubiquitin-proteasome system > ubiquitin-fold protein conjugation > RUB/NEDD8 conjugation (neddylation) > RUB activating E1 heterodimer > large component ECR1 (1); Protein homeostasis > ubiquitin-proteasome system > ubiquitin-fold protein conjugation > RUB/NEDD8 conjugation (neddylation) > RUB activating E1 heterodimer > small component AXR1/AXL (1)
